Pathway: Peptidoglycan biosynthesis - Kosakonia oryzendophytica
KEGG pathway koo00550
Organism: Kosakonia oryzendophytica (Prokaryotes > Bacteria > Enterobacteria > Kosakonia)
Derived from the reference map by orthology, which does not show that the pathway is active here.
Only part of this genome's gene assignments is listed here.
Class: Metabolism > Glycan biosynthesis and metabolism

Peptidoglycan is a macromolecule made of long aminosugar strands cross-linked by short peptides. It forms the cell wall in bacteria surrounding the cytoplasmic membrane. The glycan strands are typically comprised of repeating N-acetylglucosamine (GlcNAc) and N-acetylmuramic acid (MurNAc) disaccharides. Each MurNAc is linked to a peptide of three to five amino acid residues. Disaccharide subunits are first assembled on the cytoplasmic side of the bacterial membrane on a polyisoprenoid anchor (lipid I and II). Polymerization of disaccharide subunits by transglycosylases and cross-linking of glycan strands by transpeptidases occur on the other side of the membrane. Bacterial cell wall biosynthesis inhibitors form a major class of antibiotics.

Reactions:
  UDP-N-acetyl-alpha-D-glucosamine => UDP-N-acetyl-3-(1-carboxyvinyl)-D-glucosamine. Phosphoenolpyruvate + UDP-N-acetyl-alpha-D-glucosamine <=> UDP-N-acetyl-3-(1-carboxyvinyl)-D-glucosamine + Orthophosphate (R00660, EC 2.5.1.7). Catalysed by UDP-N-acetylglucosamine 1-carboxyvinyltransferase: murA (O9K67_02890).
  UDP-N-acetyl-3-(1-carboxyvinyl)-D-glucosamine => UDP-N-acetylmuramate. UDP-N-acetylmuramate + NAD+ <=> UDP-N-acetyl-3-(1-carboxyvinyl)-D-glucosamine + NADH + H+ (R03191, EC 1.3.1.98). Catalysed by UDP-N-acetylmuramate dehydrogenase: murB (O9K67_23395).
  UDP-N-acetylmuramate => UDP-N-acetylmuramoyl-L-alanine. ATP + UDP-N-acetylmuramate + L-Alanine <=> ADP + Orthophosphate + UDP-N-acetylmuramoyl-L-alanine (R03193, EC 6.3.2.8). Catalysed by UDP-N-acetylmuramate--alanine ligase: murC (O9K67_20665).
  UDP-N-acetylmuramoyl-L-alanine => UDP-N-acetylmuramoyl-L-alanyl-D-glutamate. ATP + UDP-N-acetylmuramoyl-L-alanine + D-Glutamate <=> ADP + Orthophosphate + UDP-N-acetylmuramoyl-L-alanyl-D-glutamate (R02783, EC 6.3.2.9). Catalysed by UDP-N-acetylmuramoylalanine--D-glutamate ligase: murD (O9K67_20680).
  UDP-N-acetylmuramoyl-L-alanyl-gamma-D-glutamyl-L-lysine + D-Alanyl-D-alanine => UDPMurNAc(oyl-L-Ala-D-gamma-Glu-L-Lys-D-Ala-D-Ala). ATP + UDP-N-acetylmuramoyl-L-alanyl-gamma-D-glutamyl-L-lysine + D-Alanyl-D-alanine <=> ADP + Orthophosphate + UDPMurNAc(oyl-L-Ala-D-gamma-Glu-L-Lys-D-Ala-D-Ala) (R04573, EC 6.3.2.10). Catalysed by UDP-N-acetylmuramoyl-tripeptide--D-alanyl-D-alanine ligase: murF (O9K67_20690).
  UDPMurNAc(oyl-L-Ala-D-gamma-Glu-L-Lys-D-Ala-D-Ala) + di-trans,poly-cis-Undecaprenyl phosphate => MurAc(oyl-L-Ala-D-gamma-Glu-L-Lys-D-Ala-D-Ala)-diphospho-undecaprenol. UDPMurNAc(oyl-L-Ala-D-gamma-Glu-L-Lys-D-Ala-D-Ala) + di-trans,poly-cis-Undecaprenyl phosphate <=> UMP + MurAc(oyl-L-Ala-D-gamma-Glu-L-Lys-D-Ala-D-Ala)-diphospho-undecaprenol (R05629, EC 2.7.8.13). Catalysed by phospho-N-acetylmuramoyl-pentapeptide-transferase: mraY (O9K67_20685).
  MurAc(oyl-L-Ala-D-gamma-Glu-L-Lys-D-Ala-D-Ala)-diphospho-undecaprenol => Undecaprenyl-diphospho-N-acetylmuramoyl-(N-acetylglucosamine)-L-alanyl-gamma-D-glutamyl-L-lysyl-D-alanyl-D-alanine. MurAc(oyl-L-Ala-D-gamma-Glu-L-Lys-D-Ala-D-Ala)-diphospho-undecaprenol + UDP-N-acetyl-alpha-D-glucosamine <=> Undecaprenyl-diphospho-N-acetylmuramoyl-(N-acetylglucosamine)-L-alanyl-gamma-D-glutamyl-L-lysyl-D-alanyl-D-alanine + UDP (R05662, EC 2.4.1.227). Catalysed by UDP-N-acetylglucosamine--N-acetylmuramyl-(pentapeptide) pyrophosphoryl-undecaprenol N-acetylglucosamine transferase: murG (O9K67_20670).
  UDP-N-acetylmuramoyl-L-alanyl-D-glutamate => UDP-N-acetylmuramoyl-L-alanyl-gamma-D-glutamyl-meso-2,6-diaminopimelate. ATP + UDP-N-acetylmuramoyl-L-alanyl-D-glutamate + meso-2,6-Diaminoheptanedioate <=> ADP + Orthophosphate + UDP-N-acetylmuramoyl-L-alanyl-gamma-D-glutamyl-meso-2,6-diaminopimelate (R02788, EC 6.3.2.13). Catalysed by UDP-N-acetylmuramoyl-L-alanyl-D-glutamate--2,6-diaminopimelate ligase: murE (O9K67_20695).
  UDP-N-acetylmuramoyl-L-alanyl-gamma-D-glutamyl-meso-2,6-diaminopimelate + D-Alanyl-D-alanine => UDP-N-acetylmuramoyl-L-alanyl-D-glutamyl-6-carboxy-L-lysyl-D-alanyl-D-alanine. ATP + UDP-N-acetylmuramoyl-L-alanyl-gamma-D-glutamyl-meso-2,6-diaminopimelate + D-Alanyl-D-alanine <=> ADP + Orthophosphate + UDP-N-acetylmuramoyl-L-alanyl-D-glutamyl-6-carboxy-L-lysyl-D-alanyl-D-alanine (R04617, EC 6.3.2.10). Catalysed by UDP-N-acetylmuramoyl-tripeptide--D-alanyl-D-alanine ligase: murF.
  UDP-N-acetylmuramoyl-L-alanyl-D-glutamyl-6-carboxy-L-lysyl-D-alanyl-D-alanine + di-trans,poly-cis-Undecaprenyl phosphate => Undecaprenyl-diphospho-N-acetylmuramoyl-L-alanyl-D-glutamyl-meso-2,6-diaminopimeloyl-D-alanyl-D-alanine. UDP-N-acetylmuramoyl-L-alanyl-D-glutamyl-6-carboxy-L-lysyl-D-alanyl-D-alanine + di-trans,poly-cis-Undecaprenyl phosphate <=> UMP + Undecaprenyl-diphospho-N-acetylmuramoyl-L-alanyl-D-glutamyl-meso-2,6-diaminopimeloyl-D-alanyl-D-alanine (R05630, EC 2.7.8.13). Catalysed by phospho-N-acetylmuramoyl-pentapeptide-transferase: mraY.
  Undecaprenyl-diphospho-N-acetylmuramoyl-L-alanyl-D-glutamyl-meso-2,6-diaminopimeloyl-D-alanyl-D-alanine => Undecaprenyl-diphospho-N-acetylmuramoyl-(N-acetylglucosamine)-L-alanyl-D-glutamyl-meso-2,6-diaminopimeloyl-D-alanyl-D-alanine. Undecaprenyl-diphospho-N-acetylmuramoyl-L-alanyl-D-glutamyl-meso-2,6-diaminopimeloyl-D-alanyl-D-alanine + UDP-N-acetyl-alpha-D-glucosamine <=> Undecaprenyl-diphospho-N-acetylmuramoyl-(N-acetylglucosamine)-L-alanyl-D-glutamyl-meso-2,6-diaminopimeloyl-D-alanyl-D-alanine + UDP (R05032, EC 2.4.1.227). Catalysed by UDP-N-acetylglucosamine--N-acetylmuramyl-(pentapeptide) pyrophosphoryl-undecaprenol N-acetylglucosamine transferase: murG.
  UDP-N-acetyl-3-(1-carboxyvinyl)-D-glucosamine => UDP-N-acetylmuramate. UDP-N-acetylmuramate + NADP+ <=> UDP-N-acetyl-3-(1-carboxyvinyl)-D-glucosamine + NADPH + H+ (R03192, EC 1.3.1.98). Catalysed by UDP-N-acetylmuramate dehydrogenase: murB.
  D-Alanine <=> D-Alanyl-D-alanine. ATP + 2 D-Alanine <=> ADP + Orthophosphate + D-Alanyl-D-alanine (R01150, EC 6.3.2.4). Catalysed by D-alanine-D-alanine ligase: ddlA (O9K67_19525), O9K67_20660.
  trans,trans-Farnesyl diphosphate => di-trans,poly-cis-Undecaprenyl diphosphate. trans,trans-Farnesyl diphosphate + 8 Isopentenyl diphosphate <=> di-trans,poly-cis-Undecaprenyl diphosphate + 8 Diphosphate (R06447, EC 2.5.1.31). Catalysed by undecaprenyl diphosphate synthase: ispU (O9K67_20305).
  di-trans,poly-cis-Undecaprenyl diphosphate => di-trans,poly-cis-Undecaprenyl phosphate. di-trans,poly-cis-Undecaprenyl diphosphate + H2O <=> di-trans,poly-cis-Undecaprenyl phosphate + Orthophosphate (R05627, EC 3.6.1.27). Catalysed by undecaprenyl-diphosphatase: bacA (O9K67_03380); undecaprenyl-diphosphatase: ybjG (O9K67_16500).

Other genes on the map:
  O9K67_20700: peptidoglycan glycosyltransferase FtsI [K03587; EC 3.4.16.4]
  ftsW (O9K67_20675): peptidoglycan glycosyltransferase [K03588; EC 2.4.99.28]
  mtgA (O9K67_02800): peptidoglycan glycosyltransferase [K03814; EC 2.4.99.28]
  mrcB (O9K67_20420): penicillin-binding protein 1B [K05365; EC 2.4.99.28, 3.4.16.4]
  mrcA (O9K67_02005): penicillin-binding protein 1A [K05366; EC 2.4.99.28, 3.4.16.4]
  pbpC (O9K67_06635): penicillin-binding protein 1C [K05367; EC 2.4.99.28]
  mrdA (O9K67_17515): penicillin-binding protein 2 [K05515; EC 3.4.16.4]
  mrdB (O9K67_17520): peptidoglycan glycosyltransferase [K05837; EC 2.4.99.28]
  dacD (O9K67_08795): serine-type D-Ala-D-Ala carboxypeptidase (penicillin-binding protein 5/6) [K07258; EC 3.4.16.4]
  dacC (O9K67_16510): serine-type D-Ala-D-Ala carboxypeptidase (penicillin-binding protein 5/6) [K07258; EC 3.4.16.4]
  dacA (O9K67_17530): serine-type D-Ala-D-Ala carboxypeptidase (penicillin-binding protein 5/6) [K07258; EC 3.4.16.4]
  dacB (O9K67_02930): serine-type D-Ala-D-Ala carboxypeptidase/endopeptidase (penicillin-binding protein 4) [K07259; EC 3.4.16.4, 3.4.21.-]
